A KEGG organism pathway
Organism: Histoplasma mississippiense (Eukaryotes > Fungi > Ascomycetes > Eurotiomycetes)
The steps and any description are KEGG's general ones. This genome's genes are matched to them by orthology.

[Reaction sequence 1]
1) UDP => dUDP. dUDP + Thioredoxin disulfide + H2O <=> Thioredoxin + UDP (R02018, EC 1.17.4.1). Catalysed by ribonucleoside-diphosphate reductase subunit M1: HCAG_05637, HCAG_09248; ribonucleoside-diphosphate reductase subunit M2: HCAG_02604.
2) dUDP <=> dUTP. ATP + dUDP <=> ADP + dUTP (R02331, EC 2.7.4.6). Catalysed by nucleoside-diphosphate kinase: HCAG_00544.
3) dUTP => dUMP. dUTP + H2O <=> dUMP + Diphosphate (R02100, EC 3.6.1.23). Catalysed by dUTP diphosphatase: HCAG_04776.
4) dUMP => dTMP. dUMP + 5,10-Methylenetetrahydrofolate <=> Dihydrofolate + dTMP (R02101, EC 2.1.1.45). Catalysed by thymidylate synthase: HCAG_07999.
5) dTMP => dTDP. ATP + dTMP <=> ADP + dTDP (R02094, EC 2.7.4.9). Catalysed by dTMP kinase: HCAG_00538.
6) dTDP <=> dTTP. ATP + dTDP <=> ADP + dTTP (R02093, EC 2.7.4.6). Catalysed by nucleoside-diphosphate kinase: HCAG_00544.

[Reaction sequence 2]
1) ADP => dADP. dADP + Thioredoxin disulfide + H2O <=> Thioredoxin + ADP (R02017, EC 1.17.4.1). Catalysed by ribonucleoside-diphosphate reductase subunit M1: HCAG_05637, HCAG_09248; ribonucleoside-diphosphate reductase subunit M2: HCAG_02604.
2) dADP => dATP. ATP + dADP <=> ADP + dATP (R01137, EC 2.7.4.6). Catalysed by nucleoside-diphosphate kinase: HCAG_00544.
3) New starting compound: GDP => dGDP. dGDP + Thioredoxin disulfide + H2O <=> GDP + Thioredoxin (R02019, EC 1.17.4.1). Catalysed by ribonucleoside-diphosphate reductase subunit M1: HCAG_05637, HCAG_09248; ribonucleoside-diphosphate reductase subunit M2: HCAG_02604.
4) dGDP => dGTP. ATP + dGDP <=> ADP + dGTP (R01857, EC 2.7.4.6). Catalysed by nucleoside-diphosphate kinase: HCAG_00544.
5) New starting compound: CDP => dCDP. dCDP + Thioredoxin disulfide + H2O <=> Thioredoxin + CDP (R02024, EC 1.17.4.1). Catalysed by ribonucleoside-diphosphate reductase subunit M1: HCAG_05637, HCAG_09248; ribonucleoside-diphosphate reductase subunit M2: HCAG_02604.
6) dCDP <=> dCTP. ATP + dCDP <=> ADP + dCTP (R02326, EC 2.7.4.6). Catalysed by nucleoside-diphosphate kinase: HCAG_00544.
7) New starting compound: UDP => dUDP. Reaction R02018 (HCAG_05637, HCAG_09248, HCAG_02604), as in step 1 of reaction sequence 1.
8) dUDP <=> dUTP. Reaction R02331 (HCAG_00544), as in step 2 of reaction sequence 1.

[Reaction sequence 3 (genes listed for only part of it)]
1) L-Glutamine => Carbamoyl phosphate. 2 ATP + L-Glutamine + HCO3- + H2O <=> 2 ADP + Orthophosphate + L-Glutamate + Carbamoyl phosphate (R00575, EC 6.3.5.5). Catalysed by carbamoyl-phosphate synthase large subunit: HCAG_02700; carbamoyl-phosphate synthase small subunit: HCAG_01939; carbamoyl-phosphate synthase / aspartate carbamoyltransferase: HCAG_08357.
2) Carbamoyl phosphate => N-Carbamoyl-L-aspartate. Carbamoyl phosphate + L-Aspartate <=> Orthophosphate + N-Carbamoyl-L-aspartate (R01397, EC 2.1.3.2). Catalysed by carbamoyl-phosphate synthase / aspartate carbamoyltransferase: HCAG_08357.
3) N-Carbamoyl-L-aspartate <=> (S)-Dihydroorotate. (S)-Dihydroorotate + H2O <=> N-Carbamoyl-L-aspartate (R01993, EC 3.5.2.3). Catalysed by dihydroorotase: HCAG_03216.
4) (S)-Dihydroorotate <=> Orotate. (S)-Dihydroorotate + Quinone <=> Orotate + Hydroquinone (R01868, EC 1.3.5.2). Catalysed by dihydroorotate dehydrogenase: HCAG_08741.
5) Orotate + 5-Phospho-alpha-D-ribose 1-diphosphate <=> Orotidine 5'-phosphate. Orotidine 5'-phosphate + Diphosphate <=> Orotate + 5-Phospho-alpha-D-ribose 1-diphosphate (R01870, EC 2.4.2.10). Catalysed by orotate phosphoribosyltransferase: HCAG_04136.
6) Orotidine 5'-phosphate => UMP. Reaction R00965. No gene is listed for this step.

[Reaction sequence 4 (genes listed for only part of it)]
1) UMP <=> UDP. ATP + UMP <=> ADP + UDP (R00158, EC 2.7.4.14). Catalysed by UMP-CMP kinase: HCAG_06410.
2) UDP <=> UTP. ATP + UDP <=> ADP + UTP (R00156, EC 2.7.4.6). Catalysed by nucleoside-diphosphate kinase: HCAG_00544.
3) UTP => CTP. Reaction R00571 or R00573. No gene is listed for this step.
4) CTP <=> CDP. ATP + CDP <=> ADP + CTP (R00570, EC 2.7.4.6). Catalysed by nucleoside-diphosphate kinase: HCAG_00544.

[Further reactions]
  3-Oxopropanoate => 3-Hydroxypropanoate. 3-Hydroxypropanoate + NADP+ <=> 3-Oxopropanoate + NADPH + H+ (R09289, EC 1.1.1.-). Catalysed by 3-hydroxy acid dehydrogenase / malonic semialdehyde reductase: HCAG_00889.
  Uracil => UMP. UMP + Diphosphate <=> Uracil + 5-Phospho-alpha-D-ribose 1-diphosphate (R00966, EC 2.4.2.9). Catalysed by uracil phosphoribosyltransferase: HCAG_03118, HCAG_06443.
  Uridine => UMP. ATP + Uridine <=> ADP + UMP (R00964, EC 2.7.1.48). Catalysed by uridine kinase: HCAG_00966.
  Uracil <=> Pseudouridine 5'-phosphate. Uracil + D-Ribose 5-phosphate <=> Pseudouridine 5'-phosphate + H2O (R01055, EC 4.2.1.70). Catalysed by pseudouridylate synthase / pseudouridine kinase: HCAG_03680.
  Uridine => UMP. UTP + Uridine <=> UDP + UMP (R00967). Catalysed by uridine kinase: HCAG_00966.
  Uridine => UMP. GTP + Uridine <=> GDP + UMP (R00968, EC 2.7.1.48). Catalysed by uridine kinase: HCAG_00966.
  Uridine => UMP. ITP + Uridine <=> IDP + UMP (R00970). Catalysed by uridine kinase: HCAG_00966.
  Uridine => Uracil. Uridine + H2O <=> Uracil + D-Ribose (R01080, EC 3.2.2.3). Catalysed by uridine nucleosidase: HCAG_06311.
  Uridine => UMP. dGTP + Uridine <=> dGDP + UMP (R01880). Catalysed by uridine kinase: HCAG_00966.
  Uridine => UMP. dTTP + Uridine <=> dTDP + UMP (R02097). Catalysed by uridine kinase: HCAG_00966.
  Uridine => UMP. dCTP + Uridine <=> dCDP + UMP (R02327). Catalysed by uridine kinase: HCAG_00966.
  Uridine => UMP. dUTP + Uridine <=> dUDP + UMP (R02332). Catalysed by uridine kinase: HCAG_00966.
  UDP => UMP. UDP + H2O <=> UMP + Orthophosphate (R00155, EC 3.6.1.5). Catalysed by Golgi apyrase: HCAG_00911.
  dUMP => dUDP. ATP + dUMP <=> ADP + dUDP (R02098, EC 2.7.4.9). Catalysed by dTMP kinase: HCAG_00538.
  dUMP => Deoxyuridine. dUMP + H2O <=> Deoxyuridine + Orthophosphate (R02102, EC 3.1.3.89). Catalysed by 5'-deoxynucleotidase: HCAG_07175.
  dTMP => Thymidine. dTMP + H2O <=> Thymidine + Orthophosphate (R01569, EC 3.1.3.89). Catalysed by 5'-deoxynucleotidase: HCAG_07175.
  dTDP => dTMP. dTDP + H2O <=> dTMP + Orthophosphate (R02092, EC 3.6.1.5). Catalysed by Golgi apyrase: HCAG_00911.
  dTTP => dTDP. dTTP + H2O <=> dTDP + Orthophosphate (R02095, EC 3.6.1.5). Catalysed by Golgi apyrase: HCAG_00911.
  dTTP => dTMP. dTTP + H2O <=> dTMP + Diphosphate (R11323, EC 3.6.1.-). Catalysed by nucleoside triphosphate pyrophosphatase: HCAG_02345.
  UTP => UDP. UTP + H2O <=> UDP + Orthophosphate (R00159, EC 3.6.1.5). Catalysed by Golgi apyrase: HCAG_00911.
  UTP => UMP. UTP + H2O <=> UMP + Diphosphate (R00662, EC 3.6.1.-). Catalysed by nucleoside triphosphate pyrophosphatase: HCAG_02345.
  CTP => CMP. CTP + H2O <=> CMP + Diphosphate (R00515, EC 3.6.1.-). Catalysed by nucleoside triphosphate pyrophosphatase: HCAG_02345.
  Cytidine => CMP. ATP + Cytidine <=> ADP + CMP (R00513, EC 2.7.1.48). Catalysed by uridine kinase: HCAG_00966.
  Cytidine => CMP. UTP + Cytidine <=> UDP + CMP (R00516). Catalysed by uridine kinase: HCAG_00966.
  CMP <=> CDP. ATP + CMP <=> ADP + CDP (R00512, EC 2.7.4.14). Catalysed by UMP-CMP kinase: HCAG_06410.
  CDP => CMP. CDP + H2O <=> CMP + Orthophosphate (R00514, EC 3.6.1.5). Catalysed by Golgi apyrase: HCAG_00911.
  dCMP => Deoxycytidine. dCMP + H2O <=> Deoxycytidine + Orthophosphate (R01664, EC 3.1.3.89). Catalysed by 5'-deoxynucleotidase: HCAG_07175.
  dCMP <=> dCDP. ATP + dCMP <=> ADP + dCDP (R01665, EC 2.7.4.14). Catalysed by UMP-CMP kinase: HCAG_06410.
  2'-Deoxy-5-hydroxymethylcytidine-5'-diphosphate => 2'-Deoxy-5-hydroxymethylcytidine-5'-triphosphate. 2'-Deoxy-5-hydroxymethylcytidine-5'-diphosphate + ATP <=> 2'-Deoxy-5-hydroxymethylcytidine-5'-triphosphate + ADP (R00139, EC 2.7.4.6). Catalysed by nucleoside-diphosphate kinase: HCAG_00544.
  Deoxycytidine => Deoxyuridine. Deoxycytidine + H2O <=> Deoxyuridine + Ammonia (R02485, EC 3.5.4.5). Catalysed by cytidine deaminase: HCAG_01893.
  Cytidine => CMP. GTP + Cytidine <=> GDP + CMP (R00517, EC 2.7.1.48). Catalysed by uridine kinase: HCAG_00966.
  Cytidine => CMP. dATP + Cytidine <=> dADP + CMP (R01548). Catalysed by uridine kinase: HCAG_00966.
  Cytidine => Uridine. Cytidine + H2O <=> Uridine + Ammonia (R01878, EC 3.5.4.5). Catalysed by cytidine deaminase: HCAG_01893.
  Cytidine => CMP. dGTP + Cytidine <=> dGDP + CMP (R02091). Catalysed by uridine kinase: HCAG_00966.
  Cytidine => CMP. dCTP + Cytidine <=> dCDP + CMP (R02371). Catalysed by uridine kinase: HCAG_00966.
  Cytidine => CMP. dUTP + Cytidine <=> dUDP + CMP (R02372). Catalysed by uridine kinase: HCAG_00966.
  CTP => CDP. CTP + H2O <=> CDP + Orthophosphate (R00569, EC 3.6.1.5). Catalysed by Golgi apyrase: HCAG_00911.
  Pseudouridine => Pseudouridine 5'-phosphate. ATP + Pseudouridine <=> ADP + Pseudouridine 5'-phosphate (R03315, EC 2.7.1.83). Catalysed by pseudouridylate synthase / pseudouridine kinase: HCAG_03680.

[Compounds on the reference map, across all species]
UDP; DNA; RNA; CMP; CTP; L-Glutamine; UTP; Urea; beta-Alanine; UMP; Uracil; CDP; 5-Phospho-alpha-D-ribose 1-diphosphate; Carbamoyl phosphate; Thymine; Thymidine; 3-Oxopropanoate; dCMP; Orotate; Uridine; (S)-Dihydroorotate; dTDP; dTMP; dUMP; Cytosine; Malonate; 5,6-Dihydrouracil; N-Carbamoyl-L-aspartate; dCTP; dTTP; dUTP; Cytidine; Deoxyuridine; 2-Deoxy-D-ribose 1-phosphate; dCDP; Barbiturate; Deoxycytidine; 3',5'-Cyclic CMP; 3-Hydroxypropanoate; Orotidine 5'-phosphate; Pseudouridine 5'-phosphate; (R)-3-Amino-2-methylpropanoate; dUDP; 3'-UMP; Carbamate; Pseudouridine; Methylmalonate; 2',3'-Cyclic CMP; 2',3'-Cyclic UMP; 5-Methylcytosine; 3-Ureidopropionate; 5-Hydroxymethyldeoxycytidylate; 5-Methylbarbiturate; 3'-CMP; P1,P4-Bis(5'-uridyl) tetraphosphate; 2'-Deoxy-5-hydroxymethylcytidine-5'-diphosphate; 2'-Deoxy-5-hydroxymethylcytidine-5'-triphosphate; 3-Oxo-3-ureidopropanoate; (Z)-3-Ureidoacrylate peracid; (Z)-3-Peroxyaminoacrylate; Aminoacrylate; Ureidoacrylate; 3-Oxo-3-ureidoisobutyrate; (R)-5,6-Dihydrothymine; (R)-3-Ureidoisobutyrate; 3',5'-Cyclic UMP

Name of this pathway: Pyrimidine metabolism - Histoplasma mississippiense
KEGG pathway aje00240
Class: Metabolism > Nucleotide metabolism

[Modules complete in this genome]
  Deoxyribonucleotide biosynthesis, ADP/GDP/CDP/UDP => dATP/dGTP/dCTP/dUTP (M00053)
  Pyrimidine deoxyribonucleotide biosynthesis, UDP => dTTP (M00938)

[Related pathways]
  Pentose phosphate pathway; Arginine biosynthesis; Alanine, aspartate and glutamate metabolism; Valine, leucine and isoleucine degradation; beta-Alanine metabolism
